Organism: Rhinoptilus africanus. Proteins placed by automatic annotation (unreviewed entries).

Sub-pathway: GMP from XMP (L-Gln route)
Step 1 of 1: GMP synthase (glutamine-hydrolyzing) (EC 6.3.5.2). Genes: Gmps (RHIAFR_R05064, A0A7L1IP31)
  XMP + L-glutamine + ATP + H2O = GMP + L-glutamate + AMP + diphosphate + 2 H(+) [RHEA:11680]

Pathway: GMP biosynthesis (purine metabolism) in Rhinoptilus africanus.
